A KEGG organism pathway
Organism: Ligilactobacillus ruminis (Prokaryotes > Bacteria > Bacilli > Ligilactobacillus)
Genes are placed on KEGG's reference pathway by orthology. The organism may not use every step.

[Reactions]
  L-Selenocysteine => L-Alanine + Hydrogen selenide. L-Selenocysteine + Reduced acceptor <=> Hydrogen selenide + L-Alanine + Acceptor (R03599, EC 4.4.1.16). Catalysed by cysteine desulfurase / selenocysteine lyase: iscS (LRC_13450).
  L-Selenocystathionine => Selenohomocysteine. L-Selenocystathionine + H2O <=> Selenohomocysteine + Ammonia + Pyruvate (R04941, EC 4.4.1.13). Catalysed by cysteine-S-conjugate beta-lyase: LRC_17430.
  L-Selenomethionine => Selenomethionyl-tRNA(Met). ATP + L-Selenomethionine + tRNA(Met) <=> AMP + Diphosphate + Selenomethionyl-tRNA(Met) (R04773, EC 6.1.1.10). Catalysed by methionyl-tRNA synthetase: metG (LRC_04440).
  Selenite => Hydrogen selenide. Hydrogen selenide + 3 NADP+ + 3 H2O <=> Selenite + 3 NADPH + 5 H+ (R03596, EC 1.8.1.9). Catalysed by thioredoxin reductase (NADPH): LRC_19650.
  Methylselenic acid => Methaneselenol. 2 NADPH + 2 H+ + Methylselenic acid <=> 2 NADP+ + 2 H2O + Methaneselenol (R09372, EC 1.8.1.9). Catalysed by thioredoxin reductase (NADPH): LRC_19650.

The pathway described above: Selenocompound metabolism - Ligilactobacillus ruminis
KEGG pathway lrm00450
Class: Metabolism > Metabolism of other amino acids
